FMN biosynthesis in Phytoactinopolyspora mesophila

Class: Cofactor biosynthesis. Proteins placed by automatic annotation (unreviewed entries).

Sub-pathway: FMN from riboflavin (ATP route)
Step 1 of 1: riboflavin kinase (EC 2.7.1.26); FAD synthase (EC 2.7.7.2). Genes: F7O44_19595 (A0A7K3MA53)
  riboflavin + ATP = FMN + ADP + H(+) [RHEA:14357]
  FMN + ATP + H(+) = FAD + diphosphate [RHEA:17237]
